One subsystem of 16bestgem Desmarestia herbacea MALE, a genome-scale metabolic model of Desmarestia herbacea: 6 reactions and 8 genes.

- thiamine + ATP => H+ + thiamine diphosphate + AMP in the cytosol. ATP:thiamin pyrophosphotransferase, encoded by (D_herbacea_M_contig349_9150_1) or (D_herbacea_M_contig261_7054_1) or (D_herbacea_M_contig13_1901_1).
- H2O + thiamine => H+ + 5-(2-hydroxyethyl)-4-methylthiazole + 4-amino-2-methyl-5-pyrimidinemethanol in the cytosol. Thiamin hydrolase, encoded by (D_herbacea_M_contig152_3026_1) or (D_herbacea_M_contig63_13602_1) or (D_herbacea_M_contig137_2278_1) or (D_herbacea_M_contig32_8588_1).
- ATP + 4-amino-2-methyl-5-pyrimidinemethanol => H+ + ADP + 4-amino-2-methyl-5-(phosphooxymethyl)pyrimidine in the cytosol. ATP:4-amino-5-hydroxymethyl-2-methylpyrimidine 5-phosphotransferase, encoded by (D_herbacea_M_contig32_8588_1) or (D_herbacea_M_contig152_3026_1) or (D_herbacea_M_contig137_2278_1).
- 4-amino-2-methyl-5-(phosphooxymethyl)pyrimidine + ATP => 4-amino-2-methyl-5-(diphosphooxymethyl)pyrimidine + ADP in the cytosol. ATP:4-amino-2-methyl-5-phosphomethylpyrimidine phosphotransferase, encoded by (D_herbacea_M_contig152_3026_1) or (D_herbacea_M_contig137_2278_1) or (D_herbacea_M_contig32_8588_1).
- 4-methyl-5-(2-phosphooxyethyl)thiazole + 4-amino-2-methyl-5-(diphosphooxymethyl)pyrimidine + H+ => thiamine phosphate + diphosphate in the cytosol. 2-Methyl-4-amino-5-hydroxymethylpyrimidine-diphosphate:4-methyl-5-, encoded by (D_herbacea_M_contig152_3026_1) or (D_herbacea_M_contig137_2278_1).
- ATP + 5-(2-hydroxyethyl)-4-methylthiazole => H+ + ADP + 4-methyl-5-(2-phosphooxyethyl)thiazole in the cytosol. ATP:4-methyl-5-(2-hydroxyethyl)-thiazole 2-phosphotransferase, encoded by D_herbacea_M_contig26_6915_1.

Genes: D_herbacea_M_contig32_8588_1, D_herbacea_M_contig152_3026_1, D_herbacea_M_contig137_2278_1, D_herbacea_M_contig349_9150_1, D_herbacea_M_contig261_7054_1, D_herbacea_M_contig13_1901_1, D_herbacea_M_contig63_13602_1, D_herbacea_M_contig26_6915_1

Subsystem: thiamine salvage IV (yeast)